# Selenocompound metabolism - Halopseudomonas aestusnigri
KEGG pathway haes00450
Organism: Halopseudomonas aestusnigri (Prokaryotes > Bacteria > other Gammaproteobacteria > Halopseudomonas)
The steps and any description are KEGG's general ones. This genome's genes are matched to them by orthology.
Class: Metabolism > Metabolism of other amino acids

Reactions:
  L-Selenocysteine => L-Alanine + Hydrogen selenide. L-Selenocysteine + Reduced acceptor <=> Hydrogen selenide + L-Alanine + Acceptor (R03599, EC 4.4.1.16). Catalysed by cysteine desulfurase / selenocysteine lyase: LO767_08170.
  Hydrogen selenide => Selenophosphoric acid. ATP + Hydrogen selenide + H2O <=> AMP + Selenophosphoric acid + Orthophosphate (R03595, EC 2.7.9.3). Catalysed by selenide, water dikinase: selD (LO767_05895).
  L-Seryl-tRNA(Sec) + Selenophosphoric acid => L-Selenocysteinyl-tRNA(Sec). L-Seryl-tRNA(Sec) + Selenophosphoric acid <=> L-Selenocysteinyl-tRNA(Sec) + Orthophosphate (R08219, EC 2.9.1.1). Catalysed by L-seryl-tRNA(Ser) seleniumtransferase: selA (LO767_04200).
  Selenate => Adenylyl selenate. ATP + Selenate <=> Diphosphate + Adenylyl selenate (R04929, EC 2.7.7.4). Catalysed by bifunctional enzyme CysN/CysC: cysN (LO767_12510); sulfate adenylyltransferase subunit 2: cysD (LO767_12520).
  Selenohomocysteine => L-Selenomethionine. Selenohomocysteine + 5-Methyltetrahydropteroyltri-L-glutamate <=> L-Selenomethionine + Tetrahydropteroyltri-L-glutamate (R09365, EC 2.1.1.13, 2.1.1.14). Catalysed by 5-methyltetrahydrofolate--homocysteine methyltransferase: metH (LO767_05175); 5-methyltetrahydropteroyltriglutamate--homocysteine methyltransferase: LO767_09140.
  L-Selenomethionine => Selenomethionyl-tRNA(Met). ATP + L-Selenomethionine + tRNA(Met) <=> AMP + Diphosphate + Selenomethionyl-tRNA(Met) (R04773, EC 6.1.1.10). Catalysed by methionyl-tRNA synthetase: metG (LO767_07095).
